IGKV3D-7: predicted functional interactions
Reactome functional interaction network. Organism: Homo sapiens.

IGKV3D-7 has a predicted functional interaction (classifier score) with IGHG2 (0.90), IGHV1-18 (0.89), IGHV1-24 (0.89), IGHV1-45 (0.88), IGHV1-46 (0.91), IGHV1-58 (0.88), IGHV2-26 (0.89), IGHV2-5 (0.89), IGHV3-11 (0.89), IGHV3-13 (0.88), IGHV3-15 (0.89), IGHV3-20 (0.89), IGHV3-21 (0.89), IGHV3-23 (0.93), IGHV3-30 (0.89), IGHV3-33 (0.89), IGHV3-43 (0.89), IGHV3-48 (0.91), IGHV3-49 (0.89), IGHV3-53 (0.91), IGHV3-66 (0.91), IGHV3-7 (0.91), IGHV3-74 (0.89), IGHV4-28 (0.91), IGHV4-34 (0.89), IGHV4-39 (0.89), IGHV4-59 (0.93), IGHV4-61 (0.91), IGHV5-51 (0.91), IGHV6-1 (0.89), IGKC (0.89), IGKV1-12 (0.89), IGKV1-16 (0.89), IGKV1-17 (0.89), IGKV1-27 (0.89), IGKV1-33 (0.89), IGKV1-39 (0.94), IGKV1-5 (0.89), IGKV1-6 (0.89), IGKV1-8 (0.89), IGKV1-9 (0.91), IGKV1D-12 (0.91), IGKV1D-16 (0.89), IGKV1D-33 (0.88), IGKV1D-39 (0.91), IGKV1D-8 (0.91), IGKV2-24 (0.88), IGKV2-28 (0.88), IGKV2-30 (0.89), IGKV3-11 (0.93), IGKV3-15 (0.94), IGKV3-20 (0.88), IGKV3D-11 (0.93), IGKV3D-15 (0.93), IGKV3D-20 (0.93), IGKV4-1 (0.91), IGKV6-21 (0.88), IGLC3 (0.90), IGLC6 (0.89), IGLV1-36 (0.89), IGLV1-40 (0.89), IGLV1-44 (0.89), IGLV1-47 (0.89), IGLV1-51 (0.90), IGLV2-11 (0.91), IGLV2-14 (0.89), IGLV2-23 (0.91), IGLV2-8 (0.89), IGLV3-1 (0.89), IGLV3-16 (0.88), IGLV3-19 (0.89), IGLV3-21 (0.89), IGLV3-25 (0.89), IGLV3-9 (0.88), IGLV4-69 (0.89), IGLV6-57 (0.89), IGLV7-43 (0.89), IGLV7-46 (0.88).